Organism: Dichotomicrobium thermohalophilum. Proteins placed by automatic annotation (unreviewed entries).

Member: magnesium-protoporphyrin IX monomethyl ester (oxidative) cyclase (EC 1.14.13.81). Genes: acsF (BXY53_1835, A0A397QB65)
  Mg-protoporphyrin IX 13-monomethyl ester + 3 NADPH + 3 O2 + 2 H(+) = 3,8-divinyl protochlorophyllide a + 3 NADP(+) + 5 H2O [RHEA:33235]

Pathway: chlorophyll biosynthesis (porphyrin-containing compound metabolism) in Dichotomicrobium thermohalophilum.
